Gluconeogenesis in Herpetosiphon geysericola

Class: Carbohydrate biosynthesis. Proteins placed by automatic annotation (unreviewed entries).

Member: phosphoenolpyruvate carboxykinase (GTP) (EC 4.1.1.32). Genes: pckG (SE18_11205, A0A0N8GRP2)
  oxaloacetate + GTP = phosphoenolpyruvate + GDP + CO2 [RHEA:10388]
Member: glucose-6-phosphate isomerase (EC 5.3.1.9). Genes: pgi (SE18_21060, A0A0P6XYB9)
  alpha-D-glucose 6-phosphate = beta-D-fructose 6-phosphate [RHEA:11816]
Member: triose-phosphate isomerase (EC 5.3.1.1). Genes: tpiA (SE18_00985, A0A0N8GTF5)
  D-glyceraldehyde 3-phosphate = dihydroxyacetone phosphate [RHEA:18585]
Member: phosphoenolpyruvate carboxykinase (ATP) (EC 4.1.1.49). Genes: pckA (SE18_11495, A0A0P6YT30)
  oxaloacetate + ATP = phosphoenolpyruvate + ADP + CO2 [RHEA:18617]
